# Citrate cycle (TCA cycle) - Gordonia amicalis
KEGG pathway gami00020
Organism: Gordonia amicalis (Prokaryotes > Bacteria > Actinomycetota > Gordonia)
The steps and any description are KEGG's general ones. This genome's genes are matched to them by orthology.
Class: Metabolism > Carbohydrate metabolism

The citrate cycle (TCA cycle, Krebs cycle) is an important aerobic pathway for the final steps of the oxidation of carbohydrates and fatty acids. The cycle starts with acetyl-CoA, the activated form of acetate, derived from glycolysis and pyruvate oxidation for carbohydrates and from beta oxidation of fatty acids. The two-carbon acetyl group in acetyl-CoA is transferred to the four-carbon compound of oxaloacetate to form the six-carbon compound of citrate. In a series of reactions two carbons in citrate are oxidized to CO2 and the reaction pathway supplies NADH for use in the oxidative phosphorylation and other metabolic processes. The pathway also supplies important precursor metabolites including 2-oxoglutarate. At the end of the cycle the remaining four-carbon part is transformed back to oxaloacetate. According to the genome sequence data, many organisms seem to lack genes for the full cycle, but contain genes for specific segments.

Citrate cycle (TCA cycle, Krebs cycle) (module M00009, complete in this genome):
Step 1: Acetyl-CoA + Oxaloacetate <=> Citrate. Citrate + CoA <=> Acetyl-CoA + H2O + Oxaloacetate (R00351, EC 2.3.3.1). Catalysed by citrate synthase: IHQ52_09195, IHQ52_09260.
Step 2: Citrate <=> Isocitrate. Citrate <=> cis-Aconitate + H2O (R01325, EC 4.2.1.3). Catalysed by aconitate hydratase: IHQ52_15810. Then: Isocitrate <=> cis-Aconitate + H2O (R01900, EC 4.2.1.3). Catalysed by aconitate hydratase: IHQ52_15810. Alternatively: Citrate <=> Isocitrate (R01324, EC 4.2.1.3). Catalysed by aconitate hydratase: IHQ52_15810.
Step 3: Isocitrate => 2-Oxoglutarate. Isocitrate + NADP+ <=> Oxalosuccinate + NADPH + H+ (R01899, EC 1.1.1.42). Catalysed by isocitrate dehydrogenase: IHQ52_00125. Then: Oxalosuccinate <=> 2-Oxoglutarate + CO2 (R00268, EC 1.1.1.42). Catalysed by isocitrate dehydrogenase: IHQ52_00125. Alternatively: Isocitrate + NADP+ <=> 2-Oxoglutarate + CO2 + NADPH + H+ (R00267, EC 1.1.1.42). Catalysed by isocitrate dehydrogenase: IHQ52_00125.
Step 4: 2-Oxoglutarate + Enzyme N6-(lipoyl)lysine => [Dihydrolipoyllysine-residue succinyltransferase] S-succinyldihydrolipoyllysine. 2-Oxoglutarate + Thiamin diphosphate <=> 3-Carboxy-1-hydroxypropyl-ThPP + CO2 (R00621, EC 1.2.4.2). Catalysed by multifunctional 2-oxoglutarate metabolism enzyme: IHQ52_12140. Then: 3-Carboxy-1-hydroxypropyl-ThPP + Enzyme N6-(lipoyl)lysine <=> [Dihydrolipoyllysine-residue succinyltransferase] S-succinyldihydrolipoyllysine + Thiamin diphosphate (R03316, EC 1.2.4.2). Catalysed by multifunctional 2-oxoglutarate metabolism enzyme: IHQ52_12140. Alternatively: 2-Oxoglutarate + Enzyme N6-(lipoyl)lysine <=> [Dihydrolipoyllysine-residue succinyltransferase] S-succinyldihydrolipoyllysine + CO2 (R01700, EC 1.2.4.2). Catalysed by multifunctional 2-oxoglutarate metabolism enzyme: IHQ52_12140.
Step 5: [Dihydrolipoyllysine-residue succinyltransferase] S-succinyldihydrolipoyllysine <=> Succinyl-CoA + Enzyme N6-(dihydrolipoyl)lysine. Succinyl-CoA + Enzyme N6-(dihydrolipoyl)lysine <=> CoA + [Dihydrolipoyllysine-residue succinyltransferase] S-succinyldihydrolipoyllysine (R02570, EC 2.3.1.61). Catalysed by multifunctional 2-oxoglutarate metabolism enzyme: IHQ52_12140.
Step 6: Enzyme N6-(dihydrolipoyl)lysine <=> Enzyme N6-(lipoyl)lysine. Enzyme N6-(dihydrolipoyl)lysine + NAD+ <=> Enzyme N6-(lipoyl)lysine + NADH + H+ (R07618, EC 1.8.1.4). Catalysed by dihydrolipoyl dehydrogenase: lpdA (IHQ52_06070).
Step 7: Succinyl-CoA <=> Succinate. ATP + Succinate + CoA <=> ADP + Orthophosphate + Succinyl-CoA (R00405, EC 6.2.1.5). Catalysed by succinyl-CoA synthetase alpha subunit: sucD (IHQ52_09575); succinyl-CoA synthetase beta subunit: sucC (IHQ52_09570). Alternatively: Succinyl-CoA + Acetate <=> Acetyl-CoA + Succinate (R10343, EC 2.8.3.18). Catalysed by succinyl-CoA:acetate CoA-transferase: IHQ52_14655.
Step 8: Succinate <=> Fumarate. Quinone + Succinate <=> Hydroquinone + Fumarate (R02164, EC 1.3.5.1). Catalysed by succinate dehydrogenase flavoprotein subunit: sdhA (IHQ52_11585), IHQ52_12945; succinate dehydrogenase iron-sulfur subunit: IHQ52_11580, IHQ52_12950; succinate dehydrogenase cytochrome b subunit: sdhC (IHQ52_11595); succinate dehydrogenase membrane anchor subunit: IHQ52_11590.
Step 9: Fumarate <=> (S)-Malate. (S)-Malate <=> Fumarate + H2O (R01082, EC 4.2.1.2). Catalysed by fumarate hydratase, class I: IHQ52_11075; fumarate hydratase, class II: IHQ52_11070.
Step 10: (S)-Malate => Oxaloacetate. (S)-Malate + NAD+ <=> Oxaloacetate + NADH + H+ (R00342, EC 1.1.1.37). Catalysed by malate dehydrogenase: IHQ52_13600. Alternatively: (S)-Malate + Quinone <=> Oxaloacetate + Hydroquinone (R00361, EC 1.1.5.4). Catalysed by malate dehydrogenase (quinone): mqo (IHQ52_17230).

Pyruvate oxidation, pyruvate => acetyl-CoA (module M00307, complete in this genome):
Step 1: Pyruvate + Thiamin diphosphate => 2-(alpha-Hydroxyethyl)thiamine diphosphate. Pyruvate + Thiamin diphosphate <=> 2-(alpha-Hydroxyethyl)thiamine diphosphate + CO2 (R00014, EC 1.2.4.1). Catalysed by pyruvate dehydrogenase E1 component subunit alpha: pdhA (IHQ52_14415); pyruvate dehydrogenase E1 component subunit beta: IHQ52_14420; pyruvate dehydrogenase E1 component: IHQ52_07380, aceE (IHQ52_18835).
Step 2: 2-(alpha-Hydroxyethyl)thiamine diphosphate + Enzyme N6-(lipoyl)lysine <=> [Dihydrolipoyllysine-residue acetyltransferase] S-acetyldihydrolipoyllysine + Thiamin diphosphate (R03270, EC 1.2.4.1). Catalysed by pyruvate dehydrogenase E1 component subunit alpha: pdhA; pyruvate dehydrogenase E1 component subunit beta: IHQ52_14420; pyruvate dehydrogenase E1 component: IHQ52_07380, aceE.
Step 3: [Dihydrolipoyllysine-residue acetyltransferase] S-acetyldihydrolipoyllysine <=> Acetyl-CoA + Enzyme N6-(dihydrolipoyl)lysine. Acetyl-CoA + Enzyme N6-(dihydrolipoyl)lysine <=> CoA + [Dihydrolipoyllysine-residue acetyltransferase] S-acetyldihydrolipoyllysine (R02569, EC 2.3.1.12). Catalysed by pyruvate dehydrogenase E2 component (dihydrolipoyllysine-residue acetyltransferase): IHQ52_14425, sucB (IHQ52_18655).
- Alternative to steps 1-3: Pyruvate => Acetyl-CoA. Pyruvate + CoA + NAD+ <=> Acetyl-CoA + CO2 + NADH + H+ (R00209, EC 1.2.1.104). Catalysed by pyruvate dehydrogenase E1 component subunit alpha: pdhA; pyruvate dehydrogenase E1 component subunit beta: IHQ52_14420; pyruvate dehydrogenase E1 component: IHQ52_07380, aceE; dihydrolipoyl dehydrogenase: lpdA; pyruvate dehydrogenase E2 component (dihydrolipoyllysine-residue acetyltransferase): IHQ52_14425, sucB.
Step 4: Enzyme N6-(dihydrolipoyl)lysine <=> Enzyme N6-(lipoyl)lysine. Reaction R07618 (lpdA), as in step 6 of module M00009.

Further reactions:
- Oxaloacetate => Phosphoenolpyruvate. GTP + Oxaloacetate <=> GDP + Phosphoenolpyruvate + CO2 (R00431, EC 4.1.1.32). Catalysed by phosphoenolpyruvate carboxykinase (GTP): IHQ52_01665.
- Oxaloacetate => Phosphoenolpyruvate. ITP + Oxaloacetate <=> IDP + Phosphoenolpyruvate + CO2 (R00726, EC 4.1.1.32). Catalysed by phosphoenolpyruvate carboxykinase (GTP): IHQ52_01665.
- Pyruvate => Oxaloacetate. ATP + Pyruvate + HCO3- <=> ADP + Orthophosphate + Oxaloacetate (R00344, EC 6.4.1.1). Catalysed by pyruvate carboxylase: IHQ52_11770.

Compounds on the reference map, across all species:
Pyruvate; Acetyl-CoA; 2-Oxoglutarate; Oxaloacetate; Succinate; Thiamin diphosphate; Phosphoenolpyruvate; Succinyl-CoA; Fumarate; (S)-Malate; Citrate; Isocitrate; cis-Aconitate; 2-(alpha-Hydroxyethyl)thiamine diphosphate; Oxalosuccinate; 3-Carboxy-1-hydroxypropyl-ThPP; Enzyme N6-(lipoyl)lysine; Enzyme N6-(dihydrolipoyl)lysine; [Dihydrolipoyllysine-residue succinyltransferase] S-succinyldihydrolipoyllysine; [Dihydrolipoyllysine-residue acetyltransferase] S-acetyldihydrolipoyllysine

Modules complete in this genome:
- Citrate cycle, first carbon oxidation, oxaloacetate => 2-oxoglutarate (M00010)
- Citrate cycle, second carbon oxidation, 2-oxoglutarate => oxaloacetate (M00011)
- Gluconeogenesis, oxaloacetate => fructose-6P (M00003)
- Citrate cycle (TCA cycle, Krebs cycle) (M00009)
- Pyruvate oxidation, pyruvate => acetyl-CoA (M00307)

Related pathways:
- Glycolysis / Gluconeogenesis; Ascorbate and aldarate metabolism; Fatty acid biosynthesis; Fatty acid degradation; Oxidative phosphorylation; Arginine biosynthesis; Alanine, aspartate and glutamate metabolism; Valine, leucine and isoleucine degradation; Tyrosine metabolism; D-Amino acid metabolism; Glyoxylate and dicarboxylate metabolism
